Cell cycle organisation > mitosis and meiosis > sister chromatid separation > cohesin loading > SCC2-SCC4 adherin complex > adherin (SCC4)
Lolium perenne, MapMan bin assignment (PLAZA 5.0)

Identifier: 13.3.4.2.1.2
Parent bin: Cell cycle organisation > mitosis and meiosis > sister chromatid separation > cohesin loading > SCC2-SCC4 adherin complex

Genes assigned to this bin (1):
- V3.Lp_chr2_0G14138
